L-leucine biosynthesis in Chitinophaga dinghuensis

Class: Amino-acid biosynthesis. Proteins placed by automatic annotation (unreviewed entries).

Sub-pathway: L-leucine from 3-methyl-2-oxobutanoate
Step 1 of 4: 2-isopropylmalate synthase (EC 2.3.3.13). Genes: leuA (CLV59_103339, A0A327W3K7)
  3-methyl-2-oxobutanoate + acetyl-CoA + H2O = (2S)-2-isopropylmalate + CoA + H(+) [RHEA:21524]
Step 2 of 4: 3-isopropylmalate dehydratase (EC 4.2.1.33). Genes: leuD (CLV59_103337, A0A327W4T0), leuC (CLV59_103335, A0A327WB93)
  (2R,3S)-3-isopropylmalate = (2S)-2-isopropylmalate [RHEA:32287]
Step 3 of 4: 3-isopropylmalate dehydrogenase (EC 1.1.1.85). Genes: leuB (CLV59_103338, A0A327W276)
  (2R,3S)-3-isopropylmalate + NAD(+) = 4-methyl-2-oxopentanoate + CO2 + NADH [RHEA:32271]
Step 4 of 4: branched-chain-amino-acid transaminase (EC 2.6.1.42). Genes: CLV59_101190 (A0A327WB67)
  L-isoleucine + 2-oxoglutarate = (S)-3-methyl-2-oxopentanoate + L-glutamate [RHEA:24801]
  L-valine + 2-oxoglutarate = 3-methyl-2-oxobutanoate + L-glutamate [RHEA:24813]
  L-leucine + 2-oxoglutarate = 4-methyl-2-oxopentanoate + L-glutamate [RHEA:18321]
Step 4 of 4: branched-chain-amino-acid transaminase (EC 2.6.1.42). Genes: ilvE (CLV59_101502, A0A327WDU4)
  L-valine + 2-oxoglutarate = 3-methyl-2-oxobutanoate + L-glutamate [RHEA:24813]
  L-leucine + 2-oxoglutarate = 4-methyl-2-oxopentanoate + L-glutamate [RHEA:18321]
  L-isoleucine + 2-oxoglutarate = (S)-3-methyl-2-oxopentanoate + L-glutamate [RHEA:24801]
